CTP biosynthesis via de novo pathway in Botryotinia convoluta

Class: Pyrimidine metabolism. Proteins placed by automatic annotation (unreviewed entries).

Sub-pathway: CTP from UDP
Step 2 of 2: CTP synthase (glutamine hydrolyzing) (EC 6.3.4.2). Genes: BCON_0302g00060 (A0A4Z1HD97)
  UTP + L-glutamine + ATP + H2O = CTP + L-glutamate + ADP + phosphate + 2 H(+) [RHEA:26426]
